Organism: Sphingomonas melonis. Proteins placed by automatic annotation (unreviewed entries).

Sub-pathway: 7,8-diaminononanoate from 8-amino-7-oxononanoate (SAM route)
Step 1 of 1: adenosylmethionine--8-amino-7-oxononanoate transaminase (EC 2.6.1.62). Genes: bioA (HD841_001196, A0A7Y9FLW9)
  (8S)-8-amino-7-oxononanoate + S-adenosyl-L-methionine = S-adenosyl-4-methylsulfanyl-2-oxobutanoate + (7R,8S)-7,8-diammoniononanoate [RHEA:16861]

Sub-pathway: biotin from 7,8-diaminononanoate
Step 1 of 2: dethiobiotin synthase (EC 6.3.3.3). Genes: bioD (HD841_001195, A0A7Y9FLB8)
  (7R,8S)-7,8-diammoniononanoate + CO2 + ATP = (4R,5S)-dethiobiotin + ADP + phosphate + 3 H(+) [RHEA:15805]
  (7R,8S)-8-amino-7-(carboxyamino)nonanoate + ATP = (4R,5S)-dethiobiotin + ADP + phosphate + H(+) [RHEA:63684]
Step 2 of 2: biotin synthase (EC 2.8.1.6). Genes: bioB (HD841_000275, A0A7Y9K036)
  (4R,5S)-dethiobiotin + (sulfur carrier)-SH + 2 reduced [2Fe-2S]-[ferredoxin] + 2 S-adenosyl-L-methionine = (sulfur carrier)-H + biotin + 2 5'-deoxyadenosine + 2 L-methionine + 2 oxidized [2Fe-2S]-[ferredoxin] [RHEA:22060]

Pathway: biotin biosynthesis (cofactor biosynthesis) in Sphingomonas melonis.
